L-tryptophan biosynthesis in Bizionia paragorgiae

Class: Amino-acid biosynthesis. Proteins placed by automatic annotation (unreviewed entries).

Sub-pathway: L-tryptophan from chorismate
Step 2 of 5: anthranilate phosphoribosyltransferase (EC 2.4.2.18). Genes: trpD (SAMN04487990_10871, A0A1H3ZBH7)
  N-(5-phospho-beta-D-ribosyl)anthranilate + diphosphate = 5-phospho-alpha-D-ribose 1-diphosphate + anthranilate [RHEA:11768]
Step 3 of 5: phosphoribosylanthranilate isomerase (EC 5.3.1.24). Genes: trpF (SAMN04487990_10869, A0A1H3ZBM2)
  N-(5-phospho-beta-D-ribosyl)anthranilate = 1-(2-carboxyphenylamino)-1-deoxy-D-ribulose 5-phosphate [RHEA:21540]
Step 4 of 5: indole-3-glycerol-phosphate synthase (EC 4.1.1.48). Genes: trpC (SAMN04487990_10870, A0A1H3ZB87)
  1-(2-carboxyphenylamino)-1-deoxy-D-ribulose 5-phosphate + H(+) = (1S,2R)-1-C-(indol-3-yl)glycerol 3-phosphate + CO2 + H2O [RHEA:23476]
Step 5 of 5: tryptophan synthase (EC 4.2.1.20). Genes: trpA (SAMN04487990_10867, A0A1H3ZB23), trpB (SAMN04487990_10868, A0A1H3ZBK4)
  (1S,2R)-1-C-(indol-3-yl)glycerol 3-phosphate + L-serine = D-glyceraldehyde 3-phosphate + L-tryptophan + H2O [RHEA:10532]
